Organism: Lupinus albus
Source: MapMan bin assignment (PLAZA 5.0)

Genes assigned to this bin (1):
- Lalb_Chr09g0323161

MapMan bin: RNA processing > messenger ribonucleoparticle (mRNP) export > TREX-2 mRNP trafficking complex > centrin component CEN1/2
Identifier: 16.10.2.3
Parent bin: RNA processing > messenger ribonucleoparticle (mRNP) export > TREX-2 mRNP trafficking complex
